A KEGG organism pathway
Organism: Acinetobacter pittii (Prokaryotes > Bacteria > other Gammaproteobacteria > Acinetobacter)
Derived from the reference map by orthology, which does not show that the pathway is active here.

Reaction sequence 1:
Step 1: L-Serine => O-Acetyl-L-serine. L-Serine + Acetyl-CoA <=> O-Acetyl-L-serine + CoA (R00586, EC 2.3.1.30). Catalysed by serine O-acetyltransferase: srpH (BDGL_000790), cysE (BDGL_000844).
Step 2: O-Acetyl-L-serine + Hydrogen sulfide => L-Cysteine. O-Acetyl-L-serine + Hydrogen sulfide <=> L-Cysteine + Acetate (R00897, EC 2.5.1.47). Catalysed by cysteine synthase: cysK (BDGL_003095).

Reaction sequence 2 (genes listed for only part of it):
Step 1: Sulfate <=> Adenylyl sulfate. ATP + Sulfate <=> Diphosphate + Adenylyl sulfate (R00529, EC 2.7.7.4). Catalysed by sulfate adenylyltransferase subunit 1: cysNC (BDGL_000283); sulfate adenylyltransferase subunit 2: cysD (BDGL_000282).
Step 2: Adenylyl sulfate => 3'-Phosphoadenylyl sulfate. Reaction R00509. No gene is listed for this step.
Step 3: 3'-Phosphoadenylyl sulfate => Sulfite. Thioredoxin + 3'-Phosphoadenylyl sulfate <=> Thioredoxin disulfide + Sulfite + Adenosine 3',5'-bisphosphate (R02021, EC 1.8.4.8). Catalysed by phosphoadenosine phosphosulfate reductase: cysH (BDGL_002227).
Step 4: Sulfite <=> Hydrogen sulfide. Hydrogen sulfide + 3 NADP+ + 3 H2O <=> Sulfite + 3 NADPH + 3 H+ (R00858, EC 1.8.1.2). Catalysed by sulfite reductase (NADPH) flavoprotein alpha-component: cysJ (BDGL_002254); sulfite reductase (NADPH) hemoprotein beta-component: cysI (BDGL_002308).

Reaction sequence 3 (genes listed for only part of it):
Step 1: S,S-Dimethyl-beta-propiothetin => 3-(Methylthio)propanoate. Reaction R10333. No gene is listed for this step.
Step 2: 3-(Methylthio)propanoate => 3-(Methylthio)propanoyl-CoA. ATP + 3-(Methylthio)propanoate + CoA <=> AMP + Diphosphate + 3-(Methylthio)propanoyl-CoA (R10820, EC 6.2.1.44). Catalysed by 3-(methylthio)propionyl---CoA ligase: alkK (BDGL_003497).
Step 3: 3-(Methylthio)propanoyl-CoA => 3-(Methylthio)acryloyl-CoA. 3-(Methylthio)propanoyl-CoA + Acceptor <=> 3-(Methylthio)acryloyl-CoA + Reduced acceptor (R11130, EC 1.3.99.41). Catalysed by 3-(methylsulfanyl)propanoyl-CoA dehydrogenase: acdB (BDGL_002347), mmgC (BDGL_002574), acdA (BDGL_002348).
Step 4: 3-(Methylthio)acryloyl-CoA => Methanethiol + Acetaldehyde. Reaction R10936. No gene is listed for this step.

Further reactions:
3'-Phosphoadenylyl sulfate => Adenylyl sulfate. 3'-Phosphoadenylyl sulfate + H2O <=> Adenylyl sulfate + Orthophosphate (R00508, EC 3.1.3.7). Catalysed by 3'(2'), 5'-bisphosphate nucleotidase: cysQ (BDGL_000986).
O-Succinyl-L-homoserine + Hydrogen sulfide => Succinate + L-Homocysteine. O-Succinyl-L-homoserine + Hydrogen sulfide <=> L-Homocysteine + Succinate (R01288, EC 2.5.1.-). Catalysed by O-succinylhomoserine sulfhydrylase: metZ (BDGL_001039).
Hydrogen sulfide => Polysulfide. n Hydrogen sulfide + n Quinone <=> Polysulfide + n Hydroquinone (R10152, EC 1.8.5.4). Catalysed by sulfide:quinone oxidoreductase: sqrdl (BDGL_001071).
Thiosulfate => Sulfite. Thiosulfate + Cyanide ion <=> Sulfite + Thiocyanate (R01931, EC 2.8.1.1). Catalysed by thiosulfate/3-mercaptopyruvate sulfurtransferase: rhdA (BDGL_002852).
L-Homoserine => O-Succinyl-L-homoserine. Succinyl-CoA + L-Homoserine <=> CoA + O-Succinyl-L-homoserine (R01777, EC 2.3.1.46). Catalysed by homoserine O-acetyltransferase/O-succinyltransferase: metX (BDGL_003384).
Taurine => Sulfite. Taurine + 2-Oxoglutarate + Oxygen <=> Sulfite + Aminoacetaldehyde + Succinate + CO2 (R05320, EC 1.14.11.17). Catalysed by taurine dioxygenase: tauD (BDGL_000828).
Alkanesulfonate => Sulfite. Alkanesulfonate + Reduced FMN + Oxygen <=> Aldehyde + FMN + Sulfite + H2O (R07210, EC 1.14.14.5). Catalysed by FMN reductase: msuE (BDGL_002771); alkanesulfonate monooxygenase: ssuD (BDGL_001175), ssuD (BDGL_001154), ssuD (BDGL_001166), ssuD (BDGL_001183), ssuD (BDGL_002945).
Dimethyl sulfone => Methanesulfonic acid. Dimethyl sulfone + 2 Reduced FMN + 2 Oxygen <=> Methanesulfonic acid + Formaldehyde + 2 FMN + 2 H2O (R10203, EC 1.14.14.35). Catalysed by dimethylsulfone monooxygenase: ssuD (BDGL_002772).
Methanesulfonic acid => Sulfite. Methanesulfonic acid + Reduced FMN + Oxygen <=> FMN + Sulfite + H2O + Formaldehyde (R10206, EC 1.14.14.34, 1.14.14.5). Catalysed by FMN reductase: msuE; alkanesulfonate monooxygenase: ssuD.

Other genes on the map:
cysP (BDGL_002000): sulfate transport protein (ABC superfamily, peri_bind) [K02048]
sbp (BDGL_002671): sulfate transport protein (ABC superfamily, peri_bind) [K23163]
cysT (BDGL_002002): sulfate transport protein (ABC superfamily, membrane) [K02046]
cysW (BDGL_002003): sulfate transport protein (ABC superfamily, membrane) [K02047]
cysA (BDGL_002004): sulfate permease A protein, chromate resistance (ABC superfamily, ATP-bind) [K02045; EC 7.3.2.3]
tauA (BDGL_000825): taurine transport system substrate-binding protein [K15551]
tauC (BDGL_000827): taurine transporter subunit [K15552]
tauB (BDGL_000826): taurine transporter ATP-binding subunit [K10831; EC 7.6.2.7]
BDGL_001637: hypothetical protein [K15553]
BDGL_002946: ABC transporter, substrate-binding protein, aliphatic sulfonate [K15553]
ssuA2 (BDGL_002947): alkanesulfonate transport protein (ABC superfamily, peri_bind) [K15553]
ssuA (BDGL_001174): sulfonate/nitrate/taurine transport system substrate-binding protein [K15553]
BDGL_001199: sulfate ester binding protein [K15553]
astR (BDGL_001191): aryl sulfate ester ABC transporter [K15553]
BDGL_001082: hypothetical protein [K15553]
ssuC (BDGL_001638): binding-protein-dependent transport system inner membrane protein [K15554]
ssuC (BDGL_002944): alkanesulfonate transport protein (ABC superfamily, membrane) [K15554]
ssuC (BDGL_001173): sulfate ester transport system permease protein [K15554]
atsB (BDGL_001184): sulfate ester permease protein (ABC superfamily, membrane) [K15554]
ssuC (BDGL_001172): sulfonate/nitrate/taurine transport system permease [K15554]
nrtB (BDGL_001083): nitrate ABC transporter permease [K15554]
ssuB (BDGL_001171): putative transport protein (ABC superfamily, ATP_bind) [K15555; EC 7.6.2.14]
atsC (BDGL_001185): sulfate ester transporter (ABC superfamily, ATP_bind) [K15555; EC 7.6.2.14]
ssuB (BDGL_002943): alkanesulfonate transport protein (ABC superfamily, ATP-bind) [K15555; EC 7.6.2.14]
BDGL_001084: ATP-binding component of ABC transporter [K15555; EC 7.6.2.14]

Compounds on the reference map, across all species:
Acetate; Succinate; 3'-Phosphoadenylyl sulfate; Adenosine 3',5'-bisphosphate; Sulfate; L-Serine; Acetaldehyde; Sulfur; Sulfite; L-Cysteine; L-Homocysteine; Adenylyl sulfate; Taurine; L-Homoserine; Hydrogen sulfide; Thiosulfate; Methanethiol; Dimethyl sulfide; O-Acetyl-L-serine; O-Succinyl-L-homoserine; Trithionate; Tetrathionate; 2-(Methylthio)ethanesulfonate; S,S-Dimethyl-beta-propiothetin; 3-(Methylthio)propanoate; Dimethyl sulfone; Dimethyl sulfoxide; Methanesulfonic acid; Alkanesulfonate; S-Sulfanylglutathione; Polysulfide; 3-(Methylthio)propanoyl-CoA; 3-(Methylthio)acryloyl-CoA; Protein-trisulfide

Name of this pathway: Sulfur metabolism - Acinetobacter pittii
KEGG pathway acc00920
Class: Metabolism > Energy metabolism

Sulfur is an essential element for life and the metabolism of organic sulfur compounds plays an important role in the global sulfur cycle. Sulfur occurs in various oxidation states ranging from +6 in sulfate to -2 in sulfide (H2S). Sulfate reduction can occur in both an energy consuming assimilatory pathway and an energy producing dissimilatory pathway. The assimilatory pathway, which is found in a wide range of organisms, produces reduced sulfur compounds for the biosynthesis of S-containing amino acids and does not lead to direct excretion of sulfide. In the dissimilatory pathway, which is restricted to obligatory anaerobic bacterial and archaeal lineages, sulfate (or sulfur) is the terminal electron acceptor of the respiratory chain producing large quantities of inorganic sulfide. Both pathways start from the activation of sulfate by reaction with ATP to form adenylyl sulfate (APS). In the assimilatory pathway APS is converted to 3'-phosphoadenylyl sulfate (PAPS) and then reduced to sulfite, and sulfite is further reduced to sulfide by the assimilatory sulfite reductase. In the dissimilatory pathway APS is directly reduced to sulfite, and sulfite is further reduced to sulfide by the dissimilatory sulfite reductase. The capacity for oxidation of sulfur is quite widespread among bacteria and archaea, comprising phototrophs and chemolithoautotrophs. The SOX (sulfur-oxidation) system is a well-known sulfur oxidation pathway and is found in both photosynthetic and non-photosynthetic sulfur-oxidizing bacteria. Green sulfur bacteria and purple sulfur bacteria carry out anoxygenic photosynthesis with reduced sulfur compounds such as sulfide and elemental sulfur, as well as thiosulfate (in some species with the SOX system), as the electron donor for photoautotrophic growth. In some chemolithoautotrophic sulfur oxidizers (such as Thiobacillus denitrificans), it has been suggested that dissimilatory sulfur reduction enzymes operate in the reverse direction, forming a sulfur oxidation pathway from sulfite to APS and then to sulfate.

Modules complete in this genome:
Cysteine biosynthesis, serine => cysteine (M00021)

Related pathways:
Glycine, serine and threonine metabolism; Cysteine and methionine metabolism; Methane metabolism; Other carbon fixation pathways
